A KEGG organism pathway
Organism: Lelliottia sp. WB101 (Prokaryotes > Bacteria > Enterobacteria > Lelliottia)
Projected from a reference pathway through KEGG orthologs, so not all of it need apply to this organism.

Reaction sequence 1:
1. Acetyl-CoA + Oxaloacetate <=> Citrate. Citrate + CoA <=> Acetyl-CoA + H2O + Oxaloacetate (R00351, EC 2.3.3.1). Catalysed by citrate synthase: gltA (DAI21_20245).
2. Citrate <=> cis-Aconitate. Citrate <=> cis-Aconitate + H2O (R01325, EC 4.2.1.3). Catalysed by aconitate hydratase: acnA (DAI21_14770); aconitate hydratase 2 / 2-methylisocitrate dehydratase: acnB (DAI21_00600).
3. cis-Aconitate <=> Isocitrate. Isocitrate <=> cis-Aconitate + H2O (R01900, EC 4.2.1.3). Catalysed by aconitate hydratase: acnA; aconitate hydratase 2 / 2-methylisocitrate dehydratase: acnB.
4. Isocitrate => Glyoxylate. Isocitrate <=> Succinate + Glyoxylate (R00479, EC 4.1.3.1). Catalysed by isocitrate/methylisocitrate lyase: DAI21_03180.
5. Acetyl-CoA + Glyoxylate <=> (S)-Malate. (S)-Malate + CoA <=> Acetyl-CoA + H2O + Glyoxylate (R00472, EC 2.3.3.9). Catalysed by malate synthase: DAI21_03185.
6. (S)-Malate <=> Oxaloacetate. (S)-Malate + NAD+ <=> Oxaloacetate + NADH + H+ (R00342, EC 1.1.1.37). Catalysed by malate dehydrogenase: DAI21_07020.

Further reactions:
- Acetyl-CoA => Acetoacetyl-CoA. 2 Acetyl-CoA <=> CoA + Acetoacetyl-CoA (R00238, EC 2.3.1.9). Catalysed by acetyl-CoA C-acetyltransferase: DAI21_09030.
- 2-Phosphoglycolate => Glycolate. 2-Phosphoglycolate + H2O <=> Glycolate + Orthophosphate (R01334, EC 3.1.3.18). Catalysed by phosphoglycolate phosphatase: DAI21_06325.
- Hydrogen peroxide => Oxygen. 2 Hydrogen peroxide <=> Oxygen + 2 H2O (R00009, EC 1.11.1.6). Catalysed by catalase: DAI21_17675.
- Glyoxylate + L-Glutamate => 2-Oxoglutarate + Glycine. Glycine + 2-Oxoglutarate <=> Glyoxylate + L-Glutamate (R00372, EC 2.6.1.-). Catalysed by 2-aminoadipate transaminase: DAI21_09980.
- Glyoxylate => Glycine. L-Alanine + Glyoxylate <=> Pyruvate + Glycine (R00369, EC 2.6.1.-). Catalysed by 2-aminoadipate transaminase: DAI21_09980.
- Glycine => L-Serine. 5,10-Methylenetetrahydrofolate + Glycine + H2O <=> Tetrahydrofolate + L-Serine (R00945, EC 2.1.2.1). Catalysed by glycine hydroxymethyltransferase: DAI21_10915.
- Hydroxypyruvate => D-Glycerate. D-Glycerate + NAD+ <=> Hydroxypyruvate + NADH + H+ (R01388, EC 1.1.1.81). Catalysed by glyoxylate/hydroxypyruvate/2-ketogluconate reductase: DAI21_03475; glyoxylate/hydroxypyruvate reductase: DAI21_18700.
- Hydroxypyruvate => D-Glycerate. D-Glycerate + NADP+ <=> Hydroxypyruvate + NADPH + H+ (R01392, EC 1.1.1.79, 1.1.1.81). Catalysed by glyoxylate/hydroxypyruvate/2-ketogluconate reductase: DAI21_03475; glyoxylate/hydroxypyruvate reductase: DAI21_18700.
- Glycine => Ammonia. Glycine + Tetrahydrofolate + NAD+ <=> 5,10-Methylenetetrahydrofolate + Ammonia + CO2 + NADH + H+ (R01221, EC 1.4.1.27). Catalysed by glycine cleavage system P protein (glycine dehydrogenase): DAI21_08890; dihydrolipoyl dehydrogenase: lpdA (DAI21_00620); glycine cleavage system T protein (aminomethyltransferase): gcvT (DAI21_08880); glycine cleavage system H protein: gcvH (DAI21_08885).
- Formate <=> CO2. Formate + NAD+ <=> H+ + CO2 + NADH (R00519, EC 1.17.1.9). Catalysed by formate dehydrogenase major subunit: fdnG (DAI21_04715); formate dehydrogenase iron-sulfur subunit: fdxH (DAI21_04710); formate dehydrogenase subunit gamma: DAI21_04705.
- Glycolaldehyde <=> Glycolate. Glycolaldehyde + NAD+ + H2O <=> Glycolate + NADH + H+ (R01333, EC 1.2.1.21). Catalysed by lactaldehyde dehydrogenase / glycolaldehyde dehydrogenase: DAI21_16025.
- Glycolate <=> Glyoxylate. Glycolate + NADP+ <=> Glyoxylate + NADPH + H+ (R00465, EC 1.1.1.79). Catalysed by glyoxylate/hydroxypyruvate/2-ketogluconate reductase: DAI21_03475; glyoxylate/hydroxypyruvate reductase: DAI21_18700.
- L-Glutamate => L-Glutamine. ATP + L-Glutamate + Ammonia <=> ADP + Orthophosphate + L-Glutamine (R00253, EC 6.3.1.2). Catalysed by glutamine synthetase: glnA (DAI21_04665).
- D-Glycerate <=> 2-Hydroxy-3-oxopropanoate. D-Glycerate + NAD+ <=> 2-Hydroxy-3-oxopropanoate + NADH + H+ (R01745, EC 1.1.1.60). Catalysed by 2-hydroxy-3-oxopropionate reductase: DAI21_07585.
- D-Glycerate <=> 2-Hydroxy-3-oxopropanoate. D-Glycerate + NADP+ <=> 2-Hydroxy-3-oxopropanoate + NADPH + H+ (R01747, EC 1.1.1.60). Catalysed by 2-hydroxy-3-oxopropionate reductase: DAI21_07585.
- D-Glycerate => 2-Phospho-D-glycerate. D-Glycerate + ATP <=> 2-Phospho-D-glycerate + ADP (R08572, EC 2.7.1.165). Catalysed by glycerate 2-kinase: DAI21_07590, DAI21_09355.
- Acetate => Acetyl-CoA. ATP + Acetate + CoA <=> AMP + Diphosphate + Acetyl-CoA (R00235, EC 6.2.1.1). Catalysed by acetyl-CoA synthetase: acs (DAI21_02605).
- 4-Hydroxy-2-oxoglutarate <=> Pyruvate + Glyoxylate (R00470, EC 4.1.3.42). Catalysed by 2-dehydro-3-deoxyphosphogluconate aldolase / (4S)-4-hydroxy-2-oxoglutarate aldolase: DAI21_13755.
- N-Formylderivatives => Formate. 10-Formyltetrahydrofolate + H2O <=> Formate + Tetrahydrofolate (R00944, EC 3.5.1.10). Catalysed by formyltetrahydrofolate deformylase: purU (DAI21_14520).

Compounds on the reference map, across all species:
Oxygen; CO2; Ammonia; Pyruvate; Acetyl-CoA; L-Glutamate; 2-Oxoglutarate; Hydrogen peroxide; Acetate; Oxaloacetate; Glycine; Succinate; Glyoxylate; L-Aspartate; Formate; L-Glutamine; L-Serine; Succinyl-CoA; Propanoyl-CoA; Glycerone phosphate; Butanoyl-CoA; (S)-Malate; Citrate; Glycolate; Hydroxypyruvate; 3-Phospho-D-glycerate; Oxalate; D-Glycerate; Glycolaldehyde; Isocitrate; Oxalyl-CoA; Acetoacetyl-CoA; cis-Aconitate; meso-Tartaric acid; 2-Phospho-D-glycerate; (S)-Methylmalonyl-CoA; Formyl-CoA; Crotonoyl-CoA; Pentanoyl-CoA; (R,R)-Tartaric acid; Dihydroxyfumarate; 2-Phosphoglycolate; 4-Hydroxy-2-oxoglutarate; 2-Hydroxy-3-oxopropanoate; D-Ribulose 1,5-bisphosphate; (R)-Methylmalonyl-CoA; Ethylene glycol; Mesaconate; 3-Ethylmalate; 3-Oxalomalate; 3-Propylmalate; Formyl phosphate; 2-Hydroxy-3-oxoadipate; 2-Hydroxy-3-oxosuccinate; trans-2,3-Epoxysuccinate; (R)-3-Hydroxybutanoyl-CoA; L-threo-3-Methylaspartate; L-Malyl-CoA; Iminoaspartate; L-erythro-3-Methylmalyl-CoA; 2-Methylfumaryl-CoA; N-Formylderivatives; (2S)-Ethylmalonyl-CoA; (2S)-Methylsuccinyl-CoA; D-erythro-3-Hydroxyaspartate; (2R)-Ethylmalonyl-CoA; D-Ribulose 1-phosphate

Name of this pathway: Glyoxylate and dicarboxylate metabolism - Lelliottia sp. WB101
KEGG pathway lew00630
Class: Metabolism > Carbohydrate metabolism

Modules complete in this genome:
- Glyoxylate cycle (M00012)
- Glycine cleavage system (M00621)

Related pathways:
- Glycolysis / Gluconeogenesis; Citrate cycle (TCA cycle); Pentose phosphate pathway; Ascorbate and aldarate metabolism; Fatty acid degradation; Purine metabolism; Alanine, aspartate and glutamate metabolism; Glycine, serine and threonine metabolism; Cysteine and methionine metabolism; Pyruvate metabolism; Carbon fixation by Calvin cycle; Vitamin B6 metabolism; Nitrogen metabolism
